Organism: Planktothrix agardhii NIVA-CYA 126/8. Proteins placed by automatic annotation (unreviewed entries).

Member: tRNA (guanine(46)-N(7))-methyltransferase (EC 2.1.1.33). Genes: trmB (A19Y_0134, A0A073CBC1)
  guanosine(46) in tRNA + S-adenosyl-L-methionine = N(7)-methylguanosine(46) in tRNA + S-adenosyl-L-homocysteine [RHEA:42708]

Pathway: N(7)-methylguanine-tRNA biosynthesis (trna modification) in Planktothrix agardhii NIVA-CYA 126/8.
